Organism: Blastobotrys ciferrii. Proteins placed by automatic annotation (unreviewed entries).

Other members. Genes: TRICI_006856 (A0A642UC41)

Pathway: glycerol degradation via glycerol kinase pathway (polyol metabolism) in Blastobotrys ciferrii.
